EMBL GEMs Skermania piniformis NBRC 15059: Murein Recycling
Organism: Skermania piniformis NBRC 15059
9 reactions and 1 gene.
The model file names no subsystems; reactions are grouped by the subsystem or pathway that their identifiers have in BiGG, VMH, KEGG or MetaCyc, so a group may be only a fragment of its pathway.

1. D-alanine-D-alanine dipeptidase (ALAALAD), EC 3.4.13.22
   D-Alanyl-D-alanine + H2O => 2 D-Alanine  (cytosol)
   Genes: WP_066472679.1

2. Murein lytic transglycosylase (murein4p3p) (periplasm) (MLTGY2pp)
   Two linked disacharide tetrapeptide and tripeptide murein units (uncrosslinked, middle of chain) => N-Acetyl-D-glucosamine(anhydrous)N-Acetylmuramyl-tripeptide + N-Acetyl-D-glucosamine(anhydrous)N-Acetylmuramyl-tetrapeptide  (periplasm)

3. N-Acetyl-D-glucosamine(anhydrous)N-Acetylmuramyl-tripeptide amidase (periplasm) (AGM3PApp)
   N-Acetyl-D-glucosamine(anhydrous)N-Acetylmuramyl-tripeptide + H2O => L-alanine-D-glutamate-meso-2,6-diaminoheptanedioate + N-Acetyl-D-glucosamine(anhydrous)N-Acetylmuramic acid  (periplasm)

4. Tripeptide (LalaDgluMdap) transport via ABC system (periplasm) (3PEPTabcpp)
   ATP [cytosol] + H2O [cytosol] + L-alanine-D-glutamate-meso-2,6-diaminoheptanedioate [periplasm] => L-alanine-D-glutamate-meso-2,6-diaminoheptanedioate [cytosol] + ADP [cytosol] + H+ [cytosol] + Phosphate [cytosol]

5. UDP-N-acetylmuramate:L-alanyl-gamma-D-glutamyl-meso-diaminopimelate ligase (UM3PL)
   L-alanine-D-glutamate-meso-2,6-diaminoheptanedioate + ATP + UDP-N-acetylmuramate => ADP + H+ + Phosphate + UDP-N-acetylmuramoyl-L-alanyl-D-gamma-glutamyl-meso-2,6-diaminopimelate  (cytosol)

6. N-Acetyl-D-glucosamine(anhydrous)N-Acetylmuramyl-tetrapeptide amidase (periplasm) (AGM4PApp)
   N-Acetyl-D-glucosamine(anhydrous)N-Acetylmuramyl-tetrapeptide + H2O => L-alanine-D-glutamate-meso-2,6-diaminoheptanedioate-D-alanine + N-Acetyl-D-glucosamine(anhydrous)N-Acetylmuramic acid  (periplasm)

7. Tetrapeptide (LalaDgluMdapDala) transport via ABC system (periplasm) (4PEPTabcpp)
   ATP [cytosol] + H2O [cytosol] + L-alanine-D-glutamate-meso-2,6-diaminoheptanedioate-D-alanine [periplasm] => L-alanine-D-glutamate-meso-2,6-diaminoheptanedioate-D-alanine [cytosol] + ADP [cytosol] + H+ [cytosol] + Phosphate [cytosol]

8. UDP-N-acetylmuramate:L-alanyl-gamma-D-glutamyl-meso-diaminopimelate-D-alanine ligase (UM4PL)
   L-alanine-D-glutamate-meso-2,6-diaminoheptanedioate-D-alanine + ATP + UDP-N-acetylmuramate => ADP + H+ + Phosphate + UDP-N-acetylmuramoyl-L-alanyl-D-gamma-glutamyl-meso-2,6-diaminopimelate-D-alanine  (cytosol)

9. UDP-N-acetylmuramoyl-L-alanyl-D-gamma-glutamyl-meso-2,6-diaminopimelate-D-alanine L,D-carboxypeptidase (UM4PCP)
   H2O + UDP-N-acetylmuramoyl-L-alanyl-D-gamma-glutamyl-meso-2,6-diaminopimelate-D-alanine => D-Alanine + UDP-N-acetylmuramoyl-L-alanyl-D-gamma-glutamyl-meso-2,6-diaminopimelate  (cytosol)